L-leucine biosynthesis in Microbulbifer marinus

Class: Amino-acid biosynthesis. Proteins placed by automatic annotation (unreviewed entries).

Sub-pathway: L-leucine from 3-methyl-2-oxobutanoate
Step 1 of 4: 2-isopropylmalate synthase (EC 2.3.3.13). Genes: leuA (SAMN05216562_2925, A0A1H4APR6)
  3-methyl-2-oxobutanoate + acetyl-CoA + H2O = (2S)-2-isopropylmalate + CoA + H(+) [RHEA:21524]
Step 2 of 4: 3-isopropylmalate dehydratase (EC 4.2.1.33). Genes: leuD (SAMN05216562_1119, A0A1H3WTH9), leuC (SAMN05216562_1120, A0A1H3WTK2)
  (2R,3S)-3-isopropylmalate = (2S)-2-isopropylmalate [RHEA:32287]
Step 3 of 4: 3-isopropylmalate dehydrogenase (EC 1.1.1.85). Genes: leuB (SAMN05216562_1118, A0A1H3WTH1)
  (2R,3S)-3-isopropylmalate + NAD(+) = 4-methyl-2-oxopentanoate + CO2 + NADH [RHEA:32271]
Step 4 of 4: branched-chain-amino-acid transaminase (EC 2.6.1.42). Genes: ilvE (SAMN05216562_1705, A0A1H3YFP0), SAMN05216562_2878 (A0A1H4AMR8)
  L-leucine + 2-oxoglutarate = 4-methyl-2-oxopentanoate + L-glutamate [RHEA:18321]
  L-valine + 2-oxoglutarate = 3-methyl-2-oxobutanoate + L-glutamate [RHEA:24813]
  L-isoleucine + 2-oxoglutarate = (S)-3-methyl-2-oxopentanoate + L-glutamate [RHEA:24801]
